Siroheme biosynthesis in Thermomonospora cellulosilytica

Class: Porphyrin-containing compound metabolism. Proteins placed by automatic annotation (unreviewed entries).

Sub-pathway: sirohydrochlorin from precorrin-2
Step 1 of 1: precorrin-2 dehydrogenase (EC 1.3.1.76). Genes: HNR21_002958 (A0A7W3MY87)
  precorrin-2 + NAD(+) = sirohydrochlorin + NADH + 2 H(+) [RHEA:15613]
